EMBL GEMs Desulfovibrio alkalitolerans DSM 16529: Lipopolysaccharide Biosynthesis / Recycling
Organism: Desulfovibrio alkalitolerans DSM 16529
53 reactions and 28 genes.
The model file names no subsystems; reactions are grouped by the subsystem or pathway that their identifiers have in BiGG, VMH, KEGG or MetaCyc, so a group may be only a fragment of its pathway.

reaction | equation | compartment | EC | gene rule | PMID
3-deoxy -D-manno-octulosonic -acid 8-phosphate synthase | D-Arabinose 5-phosphate + H2O + Phosphoenolpyruvate => 3-Deoxy-D-manno-octulosonate 8-phosphate + Phosphate | cytosol | 2.5.1.55 | WP_052167415.1 | -
3-deoxy-manno-octulosonate-8-phosphatase | H2O + 3-Deoxy-D-manno-octulosonate 8-phosphate => 3-Deoxy-D-manno-2-octulosonate + Phosphate | cytosol | 3.1.3.45 | WP_020888112.1 | -
3-deoxy-manno-octulosonate cytidylyltransferase | CTP + 3-Deoxy-D-manno-2-octulosonate => CMP-3-deoxy-D-manno-octulosonate + Diphosphate | cytosol | 2.7.7.38 | WP_020886554.1 or WP_020887600.1 | -
3-deoxy-D-manno-octulosonic acid transferase | CMP-3-deoxy-D-manno-octulosonate + 2,3,2'3'-Tetrakis(beta-hydroxymyristoyl)-D-glucosaminyl-1,6-beta-D-glucosamine 1,4'-bisphosphate => CMP + H+ + KDO-lipid IV(A) | cytosol | 2.4.99.12 | WP_020886555.1 | -
3-deoxy-D-manno-octulosonic acid transferase | CMP-3-deoxy-D-manno-octulosonate + KDO-lipid IV(A) => CMP + H+ + KDO(2)-lipid IV(A) | cytosol | 2.4.99.13 | WP_020886555.1 | -
Endotoxin Synthesis (lauroyl transferase) | Dodecanoyl-ACP (n-C12:0ACP) + KDO(2)-lipid IV(A) => Acyl carrier protein + KDO(2)-lipid IV(A) with laurate | cytosol | 2.3.1.241 | WP_020888239.1 | -
UDP-N-acetylglucosamine acyltransferase | (R)-3-Hydroxytetradecanoyl-[acyl-carrier protein] + UDP-N-acetyl-D-glucosamine <=> Acyl carrier protein + UDP-3-O-(3-hydroxytetradecanoyl)-N-acetylglucosamine | cytosol | 2.3.1.129 | WP_020887943.1 or (WP_020887157.1 and WP_020887943.1) | -
UDP-2-N-acetylglucose-2,3-diamine acyltransferase | (R)-3-Hydroxytetradecanoyl-[acyl-carrier protein] + UDP-2-N-acetylglucose-2,3-diamine <=> Acyl carrier protein + H+ + UDP-3-N-(3-hydroxytetradecanoyl)-2-N-acetylglucosediamine | cytosol | - | WP_020887943.1 | -
UDP-3-N-2-N-acetylglucosediamine deacetylase | H2O + UDP-3-N-(3-hydroxytetradecanoyl)-2-N-acetylglucosediamine => Acetate + UDP-3-N-(3-hydroxytetradecanoyl)-glucose-2,3-diamine | cytosol | - | - | -
UDP-3-N-(3-hydroxymyristoyl)glucosediamine 2-N-acyltransferase | (R)-3-Hydroxytetradecanoyl-[acyl-carrier protein] + UDP-3-N-(3-hydroxytetradecanoyl)-glucose-2,3-diamine => Acyl carrier protein + H+ + UDP-2,3-bis(3-hydroxytetradecanoyl)glucosediamine | cytosol | - | WP_020887941.1 | -
Lipid A disaccaride synthase (glucosediaminyl) | 2,3-Bis(3-hydroxytetradecanoyl)-beta-D-glucosediamine 1-phosphate + UDP-2,3-bis(3-hydroxytetradecanoyl)glucosediamine => H+ + UDP + Lipid A Disaccharide (glucosediaminyl) | cytosol | - | WP_020887881.1 | -
Tetraacyldisaccharide 4'kinase (glucosediaminyl) | ATP + Lipid A Disaccharide (glucosediaminyl) => ADP + H+ + 2,3,2'3'-Tetrakis(beta-hydroxymyristoyl)-D-glucosaminyl-1,6-beta-D-glucosediaminyl 1,4'-bisphosphate | cytosol | - | WP_020887235.1 | -
3-deoxy-D-manno-octulosonic acid transferase (glucosediaminyl) | CMP-3-deoxy-D-manno-octulosonate + 2,3,2'3'-Tetrakis(beta-hydroxymyristoyl)-D-glucosaminyl-1,6-beta-D-glucosediaminyl 1,4'-bisphosphate => CMP + H+ + KDO-lipid IV(A) (glucosediaminyl) | cytosol | - | WP_020886555.1 | -
3-deoxy-D-manno-octulosonic acid transferase (glucosediaminyl) | CMP-3-deoxy-D-manno-octulosonate + KDO-lipid IV(A) (glucosediaminyl) => CMP + H+ + KDO(2)-lipid IV(A) (glucosediaminyl) | cytosol | - | WP_020886555.1 | -
Endotoxin Synthesis (lauroyl transferase) (glucosediaminyl) | Dodecanoyl-ACP (n-C12:0ACP) + KDO(2)-lipid IV(A) (glucosediaminyl) => Acyl carrier protein + KDO(2)-lipid IV(A) with laurate (glucosediaminyl) | cytosol | - | WP_020888239.1 | -
Endotoxin Synthesis (myristoyl transferase) (glucosediaminyl) | Myristoyl-ACP (n-C14:0ACP) + KDO(2)-lipid IV(A) with laurate (glucosediaminyl) => Acyl carrier protein + KDO(2)-lipid (A) (glucosediaminyl) | cytosol | - | - | -
Heptosyltransferase I (LPS core synthesis) (glucosediaminyl) | ADP-L-glycero-D-manno-heptose + KDO(2)-lipid (A) (glucosediaminyl) => ADP + H+ + Heptosyl-kdo2-lipidA (glucosediaminyl) | cytosol | - | WP_020887755.1 | -
Heptosyltransferase II (LPS core synthesis) (glucosediaminyl) | ADP-L-glycero-D-manno-heptose + Heptosyl-kdo2-lipidA (glucosediaminyl) => ADP + H+ + Heptosyl-heptosyl-kdo2-lipidA (glucosediaminyl) | cytosol | - | WP_020887754.1 | -
Glucosyltransferase (LPS core synthesis) (glucosediamine) (glucosyl-(1->4Hep1)-heptosyl-(1->3)-heptosyl-(1->5)-kdo2-lipidA) | UDPglucose + Heptosyl-heptosyl-kdo2-lipidA (glucosediaminyl) => H+ + UDP + Glucosyl-heptosyl-heptosyl-kdo2-lipidA (glucosediamine) | cytosol | - | WP_020886364.1 | -
Heptosyltransferase (LPS core synthesis) (glucosediamine) (heptosyl-(1->3Hep2)-glucosyl-(1->4Hep1)-heptosyl-(1->3)-heptosyl-(1->5)-kdo2-lipidA) | ADP-L-glycero-D-manno-heptose + Glucosyl-heptosyl-heptosyl-kdo2-lipidA (glucosediamine) => ADP + H+ + Heptosyl-glucosyl-heptosyl-heptosyl-kdo2-lipidA (glucosediamine) | cytosol | - | - | -
Geobacter metallireucens modelified lipid A transport via ABC system (periplasm) | ATP [cytosol] + H2O [cytosol] + Heptosyl-glucosyl-heptosyl-heptosyl-kdo2-lipidA (glucosediamine) [cytosol] => ADP [cytosol] + H+ [cytosol] + Phosphate [cytosol] + Heptosyl-glucosyl-heptosyl-heptosyl-kdo2-lipidA (glucosediamine) [periplasm] | several | - | WP_020888236.1 | -
4-amino-4-deoxy-L-arabinotransferase (LPS lipid A modification, periplasmic face of membrane)) | Undecaprenyl phosphate-4-amino-4-deoxy-L-arabinose + Heptosyl-glucosyl-heptosyl-heptosyl-kdo2-lipidA (glucosediamine) => Undecaprenyl phosphate + 4-Amino-4-deoxy-L-arabinose modified core oligosaccharide lipid A (G. metallireducens, variant 2) | periplasm | - | WP_020886507.1 | -
G. metallireducens core lipid A transport via ABC system (periplasm to extracellular) | ATP [cytosol] + H2O [cytosol] + 4-Amino-4-deoxy-L-arabinose modified core oligosaccharide lipid A (G. metallireducens, variant 2) [periplasm] => ADP [cytosol] + H+ [cytosol] + Phosphate [cytosol] + 4-Amino-4-deoxy-L-arabinose modified core oligosaccharide lipid A (G. metallireducens, variant 2) [extracellular space] | several | - | - | -
Undecaprenyl phosphate transport (cytoplasm to periplasm) | Undecaprenyl phosphate [periplasm] => Undecaprenyl phosphate [cytosol] | several | - | - | -
Undecaprenyl phosphate-L-Ara4FN transferase | Undecaprenyl phosphate + Uridine 5''-diphospho-{beta}-4-deoxy-4-formamido-L-arabinose => Undecaprenyl phosphate-4-amino-4-formyl-L-arabinose + UDP | cytosol | - | WP_020885537.1 | -
Undecaprenyl phosphate-L-Ara4FN formylase | H2O + Undecaprenyl phosphate-4-amino-4-formyl-L-arabinose => Formate + Undecaprenyl phosphate-4-amino-4-deoxy-L-arabinose | cytosol | - | WP_020887975.1 | -
Transport (cytoplasm to periplasm) | Undecaprenyl phosphate-4-amino-4-deoxy-L-arabinose [cytosol] => Undecaprenyl phosphate-4-amino-4-deoxy-L-arabinose [periplasm] | several | - | - | -
4-amino-4-deoxy-L-arabinotransferase (LPS lipid A modification, periplasmic face of membrane)) | Undecaprenyl phosphate-4-amino-4-deoxy-L-arabinose + Heptosyl-glucosyl-heptosyl-heptosyl-kdo2-lipidA => Undecaprenyl phosphate + 4-Amino-4-deoxy-L-arabinose modified core oligosaccharide lipid A (G. metallireducens, variant 1) | periplasm | - | WP_020886507.1 | -
G. metallireducens core lipid A transport via ABC system (periplasm to extracellular) | ATP [cytosol] + H2O [cytosol] + 4-Amino-4-deoxy-L-arabinose modified core oligosaccharide lipid A (G. metallireducens, variant 1) [periplasm] => ADP [cytosol] + H+ [cytosol] + Phosphate [cytosol] + 4-Amino-4-deoxy-L-arabinose modified core oligosaccharide lipid A (G. metallireducens, variant 1) [extracellular space] | several | - | - | -
UDP-N-2,N-3-di-(3-hydroxyacyl)glucosediamine pyrophosphatase | H2O + UDP-2,3-bis(3-hydroxytetradecanoyl)glucosediamine => 2 H+ + UMP + 2,3-Bis(3-hydroxytetradecanoyl)-beta-D-glucosediamine 1-phosphate | cytosol | - | - | -
UDP-3-O-acetylglucosamine deacetylase | H2O + UDP-3-O-(3-hydroxytetradecanoyl)-N-acetylglucosamine => Acetate + UDP-3-O-(3-hydroxytetradecanoyl)-D-glucosamine | cytosol | 3.5.1.108 | WP_020886789.1 | -
UDP-3-O-(3-hydroxymyristoyl)glucosamine acyltransferase | (R)-3-Hydroxytetradecanoyl-[acyl-carrier protein] + UDP-3-O-(3-hydroxytetradecanoyl)-D-glucosamine => Acyl carrier protein + H+ + UDP-2,3-bis(3-hydroxytetradecanoyl)glucosamine | cytosol | 2.3.1.191 | WP_020887941.1 | -
Lipid A disaccaride synthase | 2,3-Bis(3-hydroxytetradecanoyl)-beta-D-glucosaminyl 1-phosphate + UDP-2,3-bis(3-hydroxytetradecanoyl)glucosamine => H+ + Lipid A Disaccharide + UDP | cytosol | 2.4.1.182 | WP_020887881.1 | -
Tetraacyldisaccharide 4'kinase | ATP + Lipid A Disaccharide => ADP + H+ + 2,3,2'3'-Tetrakis(beta-hydroxymyristoyl)-D-glucosaminyl-1,6-beta-D-glucosamine 1,4'-bisphosphate | cytosol | 2.7.1.130 | WP_020887235.1 | -
UDP-sugar hydrolase | H2O + UDP-2,3-bis(3-hydroxytetradecanoyl)glucosamine => 2 H+ + 2,3-Bis(3-hydroxytetradecanoyl)-beta-D-glucosaminyl 1-phosphate + UMP | cytosol | 3.6.1.54 | - | -
Endotoxin Synthesis (myristoyl transferase) | KDO(2)-lipid IV(A) with laurate + Myristoyl-ACP (n-C14:0ACP) => Acyl carrier protein + KDO(2)-lipid (A) | cytosol | 2.3.1.243 | - | -
Heptosyltransferase I (LPS core synthesis) | ADP-L-glycero-D-manno-heptose + KDO(2)-lipid (A) => ADP + H+ + Heptosyl-kdo2-lipidA | cytosol | 2.4 | WP_020887755.1 | -
Heptosyltransferase II (LPS core synthesis) | ADP-L-glycero-D-manno-heptose + Heptosyl-kdo2-lipidA => ADP + H+ + Heptosyl-heptosyl-kdo2-lipidA | cytosol | 2 | WP_020887754.1 | -
Glucosyltransferase (LPS core synthesis) (glucosyl-(1->4Hep1)-heptosyl-(1->3)-heptosyl-(1->5)-kdo2-lipidA) | Heptosyl-heptosyl-kdo2-lipidA + UDPglucose => H+ + UDP + Glucosyl-heptosyl-heptosyl-kdo2-lipidA | cytosol | - | WP_020886364.1 | -
Heptosyltransferase (LPS core synthesis) (heptosyl-(1->3Hep2)-glucosyl-(1->4Hep1)-heptosyl-(1->3)-heptosyl-(1->5)-kdo2-lipidA) | ADP-L-glycero-D-manno-heptose + Glucosyl-heptosyl-heptosyl-kdo2-lipidA => ADP + H+ + Heptosyl-glucosyl-heptosyl-heptosyl-kdo2-lipidA | cytosol | - | - | -
Geobacter metallireucens modelified lipid A transport via ABC system (periplasm) | ATP [cytosol] + H2O [cytosol] + Heptosyl-glucosyl-heptosyl-heptosyl-kdo2-lipidA [cytosol] => ADP [cytosol] + H+ [cytosol] + Phosphate [cytosol] + Heptosyl-glucosyl-heptosyl-heptosyl-kdo2-lipidA [periplasm] | several | - | WP_020888236.1 | -
Lipid A transport via ABC system (periplasm) | ATP [cytosol] + H2O [cytosol] + KDO(2)-lipid (A) [cytosol] => ADP [cytosol] + H+ [cytosol] + Phosphate [cytosol] + KDO(2)-lipid (A) [periplasm] | several | - | WP_020885786.1 or WP_020888236.1 | -
Lipid A transport via vector (periplasm to extracellular) | KDO(2)-lipid (A) [periplasm] => KDO(2)-lipid (A) [extracellular space] | several | - | - | -
Sedoheptulose 7-phosphate isomerase | Sedoheptulose 7-phosphate => D-Glycero-D-manno-heptose 7-phosphate | cytosol | 5.3.1.28 | WP_020885904.1 | -
D-glycero-D-manno-heptose 7-phosphate kinase | ATP + D-Glycero-D-manno-heptose 7-phosphate => ADP + D-Glycero-D-manno-heptose 1,7-bisphosphate + H+ | cytosol | - | WP_020886022.1 or WP_020887549.1 | -
D-glycero-D-manno-heptose 1,7-bisphosphate phosphatase | D-Glycero-D-manno-heptose 1,7-bisphosphate + H2O => D-Glycero-D-manno-heptose 1-phosphate + Phosphate | cytosol | - | WP_020887215.1 | -
D-glycero-D-manno-hepose 1-phosphate adenyltransferase | ATP + D-Glycero-D-manno-heptose 1-phosphate + H+ => ADP-D-glycero-D-manno-heptose + Diphosphate | cytosol | 2.7.7.70 | WP_020886022.1 or WP_020887549.1 | -
ADP-D-glycero-D-manno-heptose epimerase | ADP-D-glycero-D-manno-heptose => ADP-L-glycero-D-manno-heptose | cytosol | 5.1.3.20 | WP_020886586.1 | -
UDP-N-acetylglucosamine 3-dehydrogenase, NAD-dependent | NAD+ + UDP-N-acetyl-D-glucosamine <=> H+ + NADH + UDP-2-acetamido-2-deoxy-alpha-D-ribo-hexopyranos-3-ulose | cytosol | - | WP_020886207.1 | -
UDP-2-acetamido-2-deoxy-alpha-D-ribo-hexopyranos-3-ulose 3-aminotransferase | L-Glutamate + UDP-2-acetamido-2-deoxy-alpha-D-ribo-hexopyranos-3-ulose <=> 2-Oxoglutarate + UDP-2-N-acetylglucose-2,3-diamine | cytosol | - | WP_020887460.1 | -
UDP-4''-ketopentose:UDP-4-amino-4-deoxy-L-arabinose aminotransferase | L-Glutamate + UDP-4-keto-pyranose <=> 2-Oxoglutarate + Uridine 5''-diphospho-{beta}-4-deoxy-4-amino-L-arabinose | cytosol | 2.6.1.87 | WP_020885618.1 | -
UDP-L-Ara4N formyltransferase | 10-Formyltetrahydrofolate + Uridine 5''-diphospho-{beta}-4-deoxy-4-amino-L-arabinose => H+ + 5,6,7,8-Tetrahydrofolate + Uridine 5''-diphospho-{beta}-4-deoxy-4-formamido-L-arabinose | cytosol | 2.1.2.13 | - | -
UDP-glucuronate C-4'' decarboxylase | NAD+ + UDP-D-glucuronate => CO2 + NADH + UDP-4-keto-pyranose | cytosol | 1.1.1.305 | - | -

Genes: WP_020886586.1, WP_020888239.1, WP_020886364.1, WP_020888236.1, WP_020886022.1, WP_020887549.1, WP_020887215.1, WP_020887755.1, WP_020887754.1, WP_020886554.1, WP_020887600.1, WP_020888112.1, WP_052167415.1, WP_020886507.1, WP_020885786.1, WP_020887881.1, WP_020886555.1, WP_020885904.1, WP_020887235.1, WP_020887941.1, WP_020886207.1, WP_020887460.1, WP_020887943.1, WP_020887157.1, WP_020885618.1, WP_020886789.1, WP_020887975.1, WP_020885537.1